Fatty acid beta-oxidation in Streptomyces violaceusniger

Class: Lipid metabolism. Proteins placed by automatic annotation (unreviewed entries).

Member: 3-hydroxyacyl-CoA dehydrogenase (EC 1.1.1.35). Genes: SVIO_079280 (A0A4D4L881)
  a (3S)-3-hydroxyacyl-CoA + NAD(+) = a 3-oxoacyl-CoA + NADH + H(+) [RHEA:22432]
Other members. Genes: SVIO_103590 (A0A4D4LKC6)
